CDP-diacylglycerol biosynthesis in Certhia brachydactyla

Class: Phospholipid metabolism. Proteins placed by automatic annotation (unreviewed entries).

Sub-pathway: CDP-diacylglycerol from sn-glycerol 3-phosphate
Step 3 of 3: phosphatidate cytidylyltransferase (EC 2.7.7.41). Genes: Cds1 (CERBRA_R02189, A0A7L1WMQ4)
  a 1,2-diacyl-sn-glycero-3-phosphate + CTP + H(+) = a CDP-1,2-diacyl-sn-glycerol + diphosphate [RHEA:16229]
  1,2-di-(5Z,8Z,11Z,14Z)-eicosatetraenoyl-sn-glycero-3-phosphate + CTP + H(+) = 1,2-di-(5Z,8Z,11Z,14Z-eicosatetraenoyl)-sn-glycero-3-cytidine-5'-diphosphate + diphosphate [RHEA:45656]
  1-octadecanoyl-2-(4Z,7Z,10Z,13Z,16Z,19Z-docosahexaenoyl)-sn-glycero-3-phosphate + CTP + H(+) = 1-octadecanoyl-2-(4Z,7Z,10Z,13Z,16Z,19Z-docosahexaenoyl)-sn-glycero-3-cytidine-5'-diphosphate + diphosphate [RHEA:45668]
  1-octadecanoyl-2-(5Z,8Z,11Z,14Z-eicosatetraenoyl)-sn-glycero-3-phosphate + CTP + H(+) = 1-octadecanoyl-2-(5Z,8Z,11Z,14Z-eicosatetraenoyl)-sn-glycero-3-cytidine-5'-diphosphate + diphosphate [RHEA:45648]
  1-octadecanoyl-2-(9Z-octadecenoyl)-sn-glycero-3-phosphate + CTP + H(+) = 1-octadecanoyl-2-(9Z-octadecenoyl)-sn-glycero-3-cytidine-5'-diphosphate + diphosphate [RHEA:45664]
  1-hexadecanoyl-2-(5Z,8Z,11Z,14Z-eicosatetraenoyl)-sn-glycero-3-phosphate + CTP + H(+) = 1-hexadecanoyl-2-(5Z,8Z,11Z,14Z-eicosatetraenoyl)-sn-glycero-3-cytidine-5'-diphosphate + diphosphate [RHEA:45652]
  1,2-di-(9Z,12Z-octadecadienoyl)-sn-glycero-3-phosphate + CTP + H(+) = 1,2-di-(9Z,12Z-octadecadienoyl)-sn-glycero-3-cytidine-5'-diphosphate + diphosphate [RHEA:45672]
  1,2-di-(9Z-octadecenoyl)-sn-glycero-3-phosphate + CTP + H(+) = 1,2-di-(9Z-octadecenoyl)-sn-glycero-3-cytidine-5'-diphosphate + diphosphate [RHEA:45676]
  1-octadecanoyl-2-(9Z,12Z-octadecadienoyl)-sn-glycero-3-phosphate + CTP + H(+) = 1-octadecanoyl-2-(9Z,12Z-octadecadienoyl)-sn-glycero-3-cytidine-5'-diphosphate + diphosphate [RHEA:45660]
Step 3 of 3: phosphatidate cytidylyltransferase (EC 2.7.7.41). Genes: Cds2 (CERBRA_R05891, A0A7L1WHA4)
  a 1,2-diacyl-sn-glycero-3-phosphate + CTP + H(+) = a CDP-1,2-diacyl-sn-glycerol + diphosphate [RHEA:16229]
  1,2-di-(9Z-octadecenoyl)-sn-glycero-3-phosphate + CTP + H(+) = 1,2-di-(9Z-octadecenoyl)-sn-glycero-3-cytidine-5'-diphosphate + diphosphate [RHEA:45676]
  1-hexadecanoyl-2-(5Z,8Z,11Z,14Z-eicosatetraenoyl)-sn-glycero-3-phosphate + CTP + H(+) = 1-hexadecanoyl-2-(5Z,8Z,11Z,14Z-eicosatetraenoyl)-sn-glycero-3-cytidine-5'-diphosphate + diphosphate [RHEA:45652]
  1-octadecanoyl-2-(9Z,12Z-octadecadienoyl)-sn-glycero-3-phosphate + CTP + H(+) = 1-octadecanoyl-2-(9Z,12Z-octadecadienoyl)-sn-glycero-3-cytidine-5'-diphosphate + diphosphate [RHEA:45660]
  1-octadecanoyl-2-(5Z,8Z,11Z,14Z-eicosatetraenoyl)-sn-glycero-3-phosphate + CTP + H(+) = 1-octadecanoyl-2-(5Z,8Z,11Z,14Z-eicosatetraenoyl)-sn-glycero-3-cytidine-5'-diphosphate + diphosphate [RHEA:45648]
  1,2-di-(9Z,12Z-octadecadienoyl)-sn-glycero-3-phosphate + CTP + H(+) = 1,2-di-(9Z,12Z-octadecadienoyl)-sn-glycero-3-cytidine-5'-diphosphate + diphosphate [RHEA:45672]
  1-octadecanoyl-2-(9Z-octadecenoyl)-sn-glycero-3-phosphate + CTP + H(+) = 1-octadecanoyl-2-(9Z-octadecenoyl)-sn-glycero-3-cytidine-5'-diphosphate + diphosphate [RHEA:45664]
  1-octadecanoyl-2-(4Z,7Z,10Z,13Z,16Z,19Z-docosahexaenoyl)-sn-glycero-3-phosphate + CTP + H(+) = 1-octadecanoyl-2-(4Z,7Z,10Z,13Z,16Z,19Z-docosahexaenoyl)-sn-glycero-3-cytidine-5'-diphosphate + diphosphate [RHEA:45668]
  1,2-di-(5Z,8Z,11Z,14Z)-eicosatetraenoyl-sn-glycero-3-phosphate + CTP + H(+) = 1,2-di-(5Z,8Z,11Z,14Z-eicosatetraenoyl)-sn-glycero-3-cytidine-5'-diphosphate + diphosphate [RHEA:45656]

Not placed at a step:
Other members. Genes: Tamm41 (CERBRA_R12904, A0A7L1W9S7)
